Fructose and mannose metabolism in Selenomonas noxia F0398
Subsystem of AGORA2 Selenomonas noxia F0398, a genome-scale metabolic model of Selenomonas noxia F0398, version 2.01. It holds 10 reactions and 14 genes.

1. D-Fructose 1-Phosphate D-Glyceraldehyde-3-Phosphate-Lyase, EC 4.1.2.13
   D-Fructose 1-phosphate <-> Dihydroxyacetone phosphate + D-Glyceraldehyde  (cytosol)
   Genes: HMPREF9432_RS03700 or HMPREF9432_RS00915
   Rhea 30854; KEGG R02568; MetaNetX MNXR99460

2. Hexokinase (D-Fructose:ATP), EC 2.7.1.1, 2.7.1.4
   ATP + D-Fructose -> ADP + D-Fructose 6-phosphate + H+  (cytosol)
   KEGG R00867; MetaNetX MNXR100614

3. mannitol-1-phosphate 5-dehydrogenase, EC 1.1.1.17
   D-Mannitol 1-phosphate + NAD+ <-> D-Fructose 6-phosphate + H+ + NADH  (cytosol)
   Genes: HMPREF9432_RS05525
   MetaNetX MNXR83262

4. Mannose-6-Phosphate Isomerase, EC 5.3.1.8
   D-Mannose 6-phosphate <-> D-Fructose 6-phosphate  (cytosol)
   Genes: HMPREF9432_RS07745 or HMPREF9432_RS09290
   KEGG R01819; MetaNetX MNXR101382

5. sorbitol-6-phosphate dehydrogenase, EC 1.1.1.140
   NAD+ + D-Sorbitol 6-phosphate <-> D-Fructose 6-phosphate + H+ + NADH  (cytosol)
   Genes: HMPREF9432_RS00955 or HMPREF9432_RS07975 or HMPREF9432_RS06525
   MetaNetX MNXR84172

6. Mannose-1-Phosphate Guanylyltransferase (GDP), EC 2.7.7.22
   GDP + H+ + D-Mannose 1-phosphate -> GDP-alpha-D-mannose(2-) + phosphate  (cytosol)
   Genes: HMPREF9432_RS08250
   Rhea 12908; KEGG R00883; MetaNetX MNXR101376

7. GDP-D-Mannose Dehydratase, EC 4.2.1.47
   GDP-alpha-D-mannose(2-) -> GDP-4-dehydro-6-deoxy-alpha-D-mannose(2-) + H2O  (cytosol)
   Genes: HMPREF9432_RS08255
   Rhea 23823; KEGG R00888; MetaNetX MNXR100377

8. GDP-L-Fucose Synthase, EC 1.1.1.271
   GDP-4-dehydro-6-deoxy-alpha-D-mannose(2-) + H+ + NADPH -> GDP-L-fucose(2-) + NADP+  (cytosol)
   Genes: HMPREF9432_RS08245
   Rhea 18888; KEGG R05692; MetaNetX MNXR100108

9. Phosphomannomutase, EC 5.4.2.8
   D-Mannose 1-phosphate <-> D-Mannose 6-phosphate  (cytosol)
   Genes: HMPREF9432_RS07940 or HMPREF9432_RS06130
   Rhea 11143; KEGG R01818; MetaNetX MNXR101729

10. L-sorbose 1-phosphate reductase, EC 1.1.1.-
   NADPH + L-Sorbose 1-phosphate <-> NADP+ + D-Sorbitol 6-phosphate  (cytosol)
   Genes: HMPREF9432_RS08765
   MetaNetX MNXR59462

Genes: HMPREF9432_RS03700, HMPREF9432_RS00915, HMPREF9432_RS08245, HMPREF9432_RS08255, HMPREF9432_RS05525, HMPREF9432_RS08250, HMPREF9432_RS07745, HMPREF9432_RS09290, HMPREF9432_RS07940, HMPREF9432_RS06130, HMPREF9432_RS00955, HMPREF9432_RS07975, HMPREF9432_RS06525, HMPREF9432_RS08765